Organism: Beta vulgaris
Source: MapMan bin assignment (PLAZA 5.0)

Regulatory protein (1):
EL10Ac3g07088

MapMan bin: Cell wall organisation > cellulose > cellulose synthase complex (CSC) > CSC assembly
Identifier: 21.1.1.2
Parent bin: Cell wall organisation > cellulose > cellulose synthase complex (CSC)
Child terms with annotated genes: Cell wall organisation > cellulose > cellulose synthase complex (CSC) > CSC assembly > regulatory protein (STELLO) (1)
